IMP biosynthesis via de novo pathway in Saccharophagus degradans 2-40

Class: Purine metabolism. Proteins placed by automatic annotation (unreviewed entries).

Sub-pathway: IMP from 5-formamido-1-(5-phospho-D-ribosyl)imidazole-4-carboxamide
Step 1 of 1: IMP cyclohydrolase (EC 3.5.4.10); phosphoribosylaminoimidazolecarboxamide formyltransferase (EC 2.1.2.3). Genes: purH (Sde_0806, Q21ML1)
  IMP + H2O = 5-formamido-1-(5-phospho-D-ribosyl)imidazole-4-carboxamide [RHEA:18445]
  (6R)-10-formyltetrahydrofolate + 5-amino-1-(5-phospho-beta-D-ribosyl)imidazole-4-carboxamide = 5-formamido-1-(5-phospho-D-ribosyl)imidazole-4-carboxamide + (6S)-5,6,7,8-tetrahydrofolate [RHEA:22192]

Sub-pathway: N(1)-(5-phospho-D-ribosyl)glycinamide from 5-phospho-alpha-D-ribose 1-diphosphate
Step 1 of 2: amidophosphoribosyltransferase (EC 2.4.2.14). Genes: purF (Sde_2072, Q21IZ7)
  5-phospho-beta-D-ribosylamine + L-glutamate + diphosphate = 5-phospho-alpha-D-ribose 1-diphosphate + L-glutamine + H2O [RHEA:14905]
Step 2 of 2: phosphoribosylamine--glycine ligase (EC 6.3.4.13). Genes: purD (Sde_0805, Q21ML2)
  5-phospho-beta-D-ribosylamine + glycine + ATP = N(1)-(5-phospho-beta-D-ribosyl)glycinamide + ADP + phosphate + H(+) [RHEA:17453]

Sub-pathway: N(2)-formyl-N(1)-(5-phospho-D-ribosyl)glycinamide from N(1)-(5-phospho-D-ribosyl)glycinamide (10-formyl THF route)
Step 1 of 1: phosphoribosylglycinamide formyltransferase 1 (EC 2.1.2.2). Genes: purN (Sde_0893, Q21MC4)
  N(1)-(5-phospho-beta-D-ribosyl)glycinamide + (6R)-10-formyltetrahydrofolate = N(2)-formyl-N(1)-(5-phospho-beta-D-ribosyl)glycinamide + (6S)-5,6,7,8-tetrahydrofolate + H(+) [RHEA:15053]

Sub-pathway: 5-amino-1-(5-phospho-D-ribosyl)imidazole from N(2)-formyl-N(1)-(5-phospho-D-ribosyl)glycinamide
Step 1 of 2: phosphoribosylformylglycinamidine synthase (EC 6.3.5.3). Genes: purL (Sde_1478, Q21KN9)
  N(2)-formyl-N(1)-(5-phospho-beta-D-ribosyl)glycinamide + L-glutamine + ATP + H2O = 2-formamido-N(1)-(5-O-phospho-beta-D-ribosyl)acetamidine + L-glutamate + ADP + phosphate + H(+) [RHEA:17129]

Sub-pathway: 5-amino-1-(5-phospho-D-ribosyl)imidazole-4-carboxylate from 5-amino-1-(5-phospho-D-ribosyl)imidazole (N5-CAIR route)
Step 1 of 2: 5-(carboxyamino)imidazole ribonucleotide synthase (EC 6.3.4.18). Genes: purK (Sde_2802, Q21GX0)
  5-amino-1-(5-phospho-beta-D-ribosyl)imidazole + hydrogencarbonate + ATP = 5-carboxyamino-1-(5-phospho-D-ribosyl)imidazole + ADP + phosphate + 2 H(+) [RHEA:19317]
Step 2 of 2: 5-(carboxyamino)imidazole ribonucleotide mutase (EC 5.4.99.18). Genes: purE (Sde_2803, Q21GW9)
  5-carboxyamino-1-(5-phospho-D-ribosyl)imidazole + H(+) = 5-amino-1-(5-phospho-D-ribosyl)imidazole-4-carboxylate [RHEA:13193]

Sub-pathway: 5-amino-1-(5-phospho-D-ribosyl)imidazole-4-carboxamide from 5-amino-1-(5-phospho-D-ribosyl)imidazole-4-carboxylate
Step 2 of 2: adenylosuccinate lyase (EC 4.3.2.2). Genes: Sde_1675 (Q21K44)
  (2S)-2-[5-amino-1-(5-phospho-beta-D-ribosyl)imidazole-4-carboxamido]succinate = 5-amino-1-(5-phospho-beta-D-ribosyl)imidazole-4-carboxamide + fumarate [RHEA:23920]
  N(6)-(1,2-dicarboxyethyl)-AMP = fumarate + AMP [RHEA:16853]

Sub-pathway: formate from 10-formyl-5,6,7,8-tetrahydrofolate
Step 1 of 1: formyltetrahydrofolate deformylase (EC 3.5.1.10). Genes: purU (Sde_2376, Q21I43)
  (6R)-10-formyltetrahydrofolate + H2O = (6S)-5,6,7,8-tetrahydrofolate + formate + H(+) [RHEA:19833]
